Organism: Priestia aryabhattai K13, genome GCF_002688605.1 (Bacilli); 1 of 2 orthologous groups of one pathway present.

- AsnB, Asparagine synthetase B (glutamine-hydrolyzing) (COG0367; EC 6.3.5.4): CR091_RS03365 (WP_098113554.1, 615 aa), CR091_RS10775 (WP_099330933.1, 646 aa)
  L-aspartate + L-glutamine + ATP + H2O = L-asparagine + L-glutamate + AMP + diphosphate + H(+)
Not found in this genome: AsnA (COG2502)

Pathway or system: Asparagine biosynthesis.
